Organism: Mus musculus (translated from human by orthology)

Regulation collected from pathway and interaction resources:
- Abl1 (Tyrosine-protein kinase ABL1) acts on [this gene product] [PhosphoSite, REACH, iPTMnet; PMID 21690296, 24901011]
- Rps6ka3 (Ribosomal protein S6 kinase alpha-3) acts on [this gene product] [PhosphoSite; PMID 29133416]
- Sp1 activates [this gene product] [SPIKE; PMID 17705132]
- [this gene product] ([this gene product]) activates [this gene product] [SIGNOR; PMID 16386358]
- Signalling regulators without a cited paper, each inhibits [this gene product]: Gata3 [KEGG, Wang]; Nr3c1, Tgfb1 [Wang]
- Signalling regulators without a cited paper, each activates [this gene product]: Il12a, Il12b, Il12rb1, Il12rb2, Jak2, Stat1, Tyk2 [Wang]
- Stat1 induces transcription of [this gene product] [ExTRI, KEGG, NTNU.Curated, TRRUST, DoRothEA confidence A; PMID 16301649, 17575072, 18414429]
- Stat4 induces transcription of [this gene product] [ARACNe-GTEx, ExTRI, KEGG, TRRUST, DoRothEA confidence A; PMID 17575072, 19923468]
- Ikzf1 induces transcription of [this gene product] [ExTRI, NTNU.Curated; PMID 19923223]
- Nfkb1 (Nuclear factor NF-kappa-B p105 subunit) induces transcription of [this gene product] [ENCODE-distal, KEGG, TRRUST, DoRothEA confidence A; PMID 17407192]
- Prdm1 (PR domain zinc finger protein 1) represses transcription of [this gene product] [ExTRI, NTNU.Curated; PMID 18684923]
- Rbpj (Recombining binding protein suppressor of hairless) induces transcription of [this gene product] [TFactS; PMID 15991363]
- Rela (Transcription factor p65) induces transcription of [this gene product] [KEGG, TRRUST, DoRothEA confidence A; PMID 17407192]
- Sp1 induces transcription of [this gene product] [TRRUST, DoRothEA confidence D; PMID 17075044]
- Tox2 induces transcription of [this gene product] [GOA, SIGNOR; PMID 25352127]
- Usf1 (Upstream stimulatory factor 1) induces transcription of [this gene product] [ExTRI, NTNU.Curated, TRRUST, DoRothEA confidence D; PMID 22258560]
- Yy1 (Transcriptional repressor protein YY1) represses transcription of [this gene product] [ENCODE-distal, ExTRI, NTNU.Curated, TFactS, DoRothEA confidence D; PMID 21272048]
- Phosphorylation at Ser498 by Rps6ka3 [PhosphoSite]
- Phosphorylation at Ser502 by Rps6ka3 [PhosphoSite]
- Phosphorylation at Ser508 by Gsk3a [PhosphoSite]; Csnk1a1 [PhosphoSite]
- Phosphorylation at Tyr525 by Itk [PhosphoSite]
- Binding partners, no direction known: Fos [KEGG]; Jun [KEGG]; Nfatc1 [KEGG]; Terf1 [KEGG]

Target: Tbx21
Identifier: Q9JKD8
Protein name: T-box transcription factor TBX21